RNA biosynthesis > RNA polymerase I-dependent transcription > TFIf basal transcription factor heterodimer > large subunit
Triticum aestivum, MapMan bin assignment (PLAZA 5.0)

Identifier: 15.2.5.2
Parent bin: RNA biosynthesis > RNA polymerase I-dependent transcription > TFIf basal transcription factor heterodimer

Genes assigned to this bin (3):
- LOC123086023 (DNA-directed RNA polymerase I subunit rpa49)
- LOC123092055 (DNA-directed RNA polymerase I subunit rpa49)
- LOC123097274 (DNA-directed RNA polymerase I subunit rpa49)
